Pathway: Novobiocin biosynthesis - Granulicella tundricola
KEGG pathway acm00401
Organism: Granulicella tundricola (Prokaryotes > Bacteria > Acidobacteriota > Granulicella)
Genes are placed on KEGG's reference pathway by orthology. The organism may not use every step.
Class: Metabolism > Biosynthesis of other secondary metabolites

[Reactions]
* L-Tyrosine <=> 3-(4-Hydroxyphenyl)pyruvate. L-Tyrosine + 2-Oxoglutarate <=> 3-(4-Hydroxyphenyl)pyruvate + L-Glutamate (R00734, EC 2.6.1.1, 2.6.1.9). Catalysed by aspartate aminotransferase: AciX9_2835; histidinol-phosphate aminotransferase: AciX9_2900, AciX9_3064.
* Prephenate => 3-(4-Hydroxyphenyl)pyruvate. Prephenate + NAD+ <=> 3-(4-Hydroxyphenyl)pyruvate + CO2 + NADH + H+ (R01728, EC 1.3.1.12). Catalysed by prephenate dehydrogenase: AciX9_0668.
